MapMan bin: Protein homeostasis > ubiquitin-proteasome system > 26S proteasome > 20S core particle > beta-type components > component beta type-6
Species: Oryza sativa ssp. japonica
Database: MapMan bin assignment (PLAZA 5.0)
Identifier: 19.2.5.1.2.6
Parent bin: Protein homeostasis > ubiquitin-proteasome system > 26S proteasome > 20S core particle > beta-type components

Genes assigned to this bin (2):
- LOC4346117 (proteasome subunit beta type-1-like)
- LOC4347507 (proteasome subunit beta type-1-like)
